# Cellular respiration > oxidative phosphorylation

Organism: Eragrostis curvula
Source: MapMan bin assignment (PLAZA 5.0)

Cellular respiration > oxidative phosphorylation > NADH dehydrogenase complex (46):
EJB05_05148, EJB05_36148, EJB05_36061, EJB05_07012, EJB05_44146, EJB05_36699, EJB05_07090, EJB05_16886, EJB05_36877, EJB05_10852, EJB05_10826, EJB05_36633, EJB05_09362, EJB05_08328, EJB05_11529, EJB05_32432, EJB05_23469, EJB05_12454, EJB05_04876, EJB05_23195, EJB05_52924, EJB05_21566, EJB05_04252, EJB05_17082, EJB05_53468,
EJB05_40964, EJB05_40921, EJB05_47689, EJB05_17159, EJB05_07722, EJB05_23235, EJB05_48957, EJB05_55856, EJB05_44021, EJB05_48378, EJB05_30438, EJB05_40570, EJB05_44105, EJB05_06881, EJB05_19219, EJB05_17288, EJB05_16964, EJB05_51019, EJB05_50503, EJB05_10876, EJB05_30450

Cellular respiration > oxidative phosphorylation > alternative NAD(P)H dehydrogenase activities (16):
EJB05_09876, EJB05_28956, EJB05_46833, EJB05_18637, EJB05_39430, EJB05_25639, EJB05_24023, EJB05_45694, EJB05_11770, EJB05_54652, EJB05_16738, EJB05_42001, EJB05_52163, EJB05_14921, EJB05_39431, EJB05_19640

Cellular respiration > oxidative phosphorylation > cytochrome c reductase complex (27):
EJB05_02378, EJB05_03935, EJB05_06730, EJB05_06784, EJB05_07570, EJB05_10527, EJB05_14871, EJB05_16522, EJB05_17051, EJB05_17243, EJB05_18955, EJB05_21386, EJB05_21511, EJB05_29315, EJB05_31064, EJB05_34926, EJB05_36738, EJB05_38223, EJB05_38233, EJB05_47677, EJB05_48279, EJB05_51830, EJB05_52168, EJB05_52843, EJB05_55603,
EJB05_57695, EJB05_58005

Cellular respiration > oxidative phosphorylation > cytochrome c (11):
EJB05_39688, EJB05_56370, EJB05_18187, EJB05_18186, EJB05_39729, EJB05_23509, EJB05_11044, EJB05_11002, EJB05_24325, EJB05_35560, EJB05_23519

Cellular respiration > oxidative phosphorylation > cytochrome c oxidase complex (25):
EJB05_04940, EJB05_04845, EJB05_07059, EJB05_04857, EJB05_07660, EJB05_06332, EJB05_23695, EJB05_43027, EJB05_38886, EJB05_08269, EJB05_17887, EJB05_46338, EJB05_16416, EJB05_04268, EJB05_19417, EJB05_54012, EJB05_38900, EJB05_24420, EJB05_48536, EJB05_51516, EJB05_54815, EJB05_42811, EJB05_03777, EJB05_34107, EJB05_00075

Cellular respiration > oxidative phosphorylation > ATP synthase complex (27):
EJB05_08559 EJB05_10835 EJB05_12468 EJB05_12963 EJB05_14062 EJB05_14658 EJB05_14662 EJB05_14928 EJB05_16260 EJB05_16264 EJB05_17159 EJB05_17384 EJB05_19705 EJB05_22369 EJB05_24036 EJB05_31877 EJB05_33270 EJB05_33321 EJB05_36544 EJB05_36684 EJB05_48681 EJB05_52637 EJB05_53357 EJB05_55345 EJB05_55779
EJB05_55885 EJB05_56843

Identifier: 2.4
Parent bin: Cellular respiration
Child terms with annotated genes: Cellular respiration > oxidative phosphorylation > NADH dehydrogenase complex (46); Cellular respiration > oxidative phosphorylation > alternative NAD(P)H dehydrogenase activities (16); Cellular respiration > oxidative phosphorylation > cytochrome c reductase complex (27); Cellular respiration > oxidative phosphorylation > cytochrome c (11); Cellular respiration > oxidative phosphorylation > cytochrome c oxidase complex (25); Cellular respiration > oxidative phosphorylation > ATP synthase complex (27)
